Pyridoxine 5'-phosphate biosynthesis in Neisseria wadsworthii 9715

Class: Cofactor biosynthesis. Proteins placed by automatic annotation (unreviewed entries).

Sub-pathway: pyridoxine 5'-phosphate from D-erythrose 4-phosphate
Step 3 of 5: phosphoserine transaminase (EC 2.6.1.52). Genes: serC (HMPREF9370_0934, G4CPC4)
  4-(phosphooxy)-L-threonine + 2-oxoglutarate = (R)-3-hydroxy-2-oxo-4-phosphooxybutanoate + L-glutamate [RHEA:16573]
  O-phospho-L-serine + 2-oxoglutarate = 3-phosphooxypyruvate + L-glutamate [RHEA:14329]
Step 4 of 5: 4-hydroxythreonine-4-phosphate dehydrogenase (EC 1.1.1.262). Genes: pdxA (HMPREF9370_1789, G4CRS9)
  4-(phosphooxy)-L-threonine + NAD(+) = 3-amino-2-oxopropyl phosphate + CO2 + NADH [RHEA:32275]
Step 5 of 5: pyridoxine 5'-phosphate synthase (EC 2.6.99.2). Genes: pdxJ (HMPREF9370_1544, G4CR34)
  3-amino-2-oxopropyl phosphate + 1-deoxy-D-xylulose 5-phosphate = pyridoxine 5'-phosphate + phosphate + 2 H2O + H(+) [RHEA:15265]
